Lipoprotein biosynthesis (signal peptide cleavage) in Pantoea agglomerans

Class: Protein modification. Proteins placed by automatic annotation (unreviewed entries).

Other members. Genes: lspA (C7430_104153, A0A349IIX7)
